# RNA biosynthesis > transcriptional regulation > transcription factor (ULT)

Organism: Setaria viridis
Source: MapMan bin assignment (PLAZA 5.0)

Genes assigned to this bin (1):
- LOC117859021 (protein ULTRAPETALA 1)

Identifier: 15.5.42
Parent bin: RNA biosynthesis > transcriptional regulation
